Sulfur relay system - Bradyrhizobium lupini
KEGG pathway blup04122
Organism: Bradyrhizobium lupini (Prokaryotes > Bacteria > Alphaproteobacteria > Bradyrhizobium)
The steps and any description are KEGG's general ones. This genome's genes are matched to them by orthology.
Only part of this genome's gene assignments is listed here.
Class: Genetic Information Processing > Folding, sorting and degradation

[Genes]
  mnmA (AB3L03_24845): tRNA-uridine 2-sulfurtransferase [K00566; EC 2.8.1.13]
  thiS (AB3L03_25980): sulfur carrier protein [K03154]
  moaD (AB3L03_22670): sulfur-carrier protein [K03636]
  moaC (AB3L03_36395): cyclic pyranopterin monophosphate synthase [K03637; EC 4.6.1.17]
  moaB (AB3L03_09145): molybdopterin adenylyltransferase [K03638; EC 2.7.7.75]
  moaA (AB3L03_04110): GTP 3',8-cyclase [K03639; EC 4.1.99.22]
